Putrescine biosynthesis via agmatine pathway in Stutzerimonas zhaodongensis

Class: Amine and polyamine biosynthesis. Proteins placed by automatic annotation (unreviewed entries).

Sub-pathway: N-carbamoylputrescine from agmatine
Step 1 of 1: agmatine deiminase (EC 3.5.3.12). Genes: aguA (EA797_00495, A0A3M2HNI1)
  agmatine + H2O = N-carbamoylputrescine + NH4(+) [RHEA:18037]
